One subsystem of EMBL GEMs Verminephrobacter eiseniae EF01 2, a genome-scale metabolic model of Verminephrobacter eiseniae EF01 2: 3 reactions and 2 genes.
The model file names no subsystems; reactions are grouped by the subsystem or pathway that their identifiers have in BiGG, VMH, KEGG or MetaCyc, so a group may be only a fragment of its pathway.

reaction | equation | compartment | EC | gene rule | PMID
Decaprenyl synthase | Farnesyl diphosphate + 7 Isopentenyl diphosphate -> 7 Diphosphate + All trans Decaprenyl diphosphate | cytosol | 2.5.1.91 | WP_011809210.1 | -
Undecaprenyl-diphosphate synthase | Isopentenyl diphosphate + All trans Decaprenyl diphosphate -> Diphosphate + Undecaprenyl diphosphate | cytosol | - | WP_011809210.1 | -
2C-methyl-D-erythritol 2,4 cyclodiphosphate dehydratase | 2-C-methyl-D-erythritol 2,4-cyclodiphosphate + H+ -> 1-hydroxy-2-methyl-2-(E)-butenyl 4-diphosphate + H2O | cytosol | - | WP_011807892.1 | -

Genes: WP_011809210.1, WP_011807892.1

Subsystem: Polyprenyl Metabolism